# Polyketide sugar unit biosynthesis - Meiothermus taiwanensis
KEGG pathway mtai00523
Organism: Meiothermus taiwanensis (Prokaryotes > Bacteria > Deinococcota > Meiothermus)
The steps and any description are KEGG's general ones. This genome's genes are matched to them by orthology.
Class: Metabolism > Metabolism of terpenoids and polyketides

dTDP-L-Rha biosynthesis, Glc-1P => dTDP-L-Rha (module M00793, complete in this genome):
1. D-Glucose 1-phosphate => dTDP-glucose. dTTP + D-Glucose 1-phosphate <=> Diphosphate + dTDP-glucose (R02328, EC 2.7.7.24). Catalysed by glucose-1-phosphate thymidylyltransferase: Mtai_v1c03460, Mtai_v1c09530.
2. dTDP-glucose => dTDP-4-oxo-6-deoxy-D-glucose. dTDP-glucose <=> dTDP-4-oxo-6-deoxy-D-glucose + H2O (R06513, EC 4.2.1.46). Catalysed by dTDP-glucose 4,6-dehydratase: Mtai_v1c09570.
3. dTDP-4-oxo-6-deoxy-D-glucose <=> dTDP-4-dehydro-beta-L-rhamnose (R06514, EC 5.1.3.13). Catalysed by dTDP-4-dehydrorhamnose 3,5-epimerase: Mtai_v1c09560.
4. dTDP-4-dehydro-beta-L-rhamnose => dTDP-L-rhamnose. dTDP-L-rhamnose + NADP+ <=> dTDP-4-dehydro-beta-L-rhamnose + NADPH + H+ (R02777, EC 1.1.1.133). Catalysed by dTDP-4-dehydrorhamnose reductase: Mtai_v1c18590, Mtai_v1c09580.

Modules complete in this genome:
- dTDP-L-Rha biosynthesis, Glc-1P => dTDP-L-Rha (M00793)
